One subsystem of EMBL GEMs Natribacillus halophilus DSM 21771, a genome-scale metabolic model of Natribacillus halophilus DSM 21771: 4 reactions and 2 genes.
The model file names no subsystems; reactions are grouped by the subsystem or pathway that their identifiers have in BiGG, VMH, KEGG or MetaCyc, so a group may be only a fragment of its pathway.

1. Nicotinamide ribonucleotide phosphohydrolase, EC 3.1.3.5
   H2O + NMN → Phosphate + N Ribosylnicotinamide C11H15N2O5  (cytosol)
   Genes: WP_090399561.1

2. Purine nucleoside phosphorylase, EC 2.4.2.1
   Phosphate + N Ribosylnicotinamide C11H15N2O5 ⇌ H+ + Nicotinamide + Alpha-D-Ribose 1-phosphate  (cytosol)
   Genes: WP_090395698.1

3. Nucleotide phosphatase, EC 2.4.2.1
   H+ + Nicotinate + Alpha-D-Ribose 1-phosphate → Phosphate + Nicotinate D-ribonucleoside  (cytosol)

4. Nicotinate D-ribonucleotide synthase (ATP), EC 2.7.1.173
   ATP + Nicotinate D-ribonucleoside → ADP + H+ + Nicotinate D-ribonucleotide  (cytosol)
   Genes: WP_090399561.1

Subsystem: NAD Metabolism